A KEGG organism pathway
Organism: Shewanella aegiceratis (Prokaryotes > Bacteria > other Gammaproteobacteria > Shewanella)
Genes are placed on KEGG's reference pathway by orthology. The organism may not use every step.

Reactions
- L-Glutamate => L-Glutamyl 5-phosphate. ATP + L-Glutamate <=> ADP + L-Glutamyl 5-phosphate (R00239, EC 2.7.2.11). Catalysed by glutamate 5-kinase: proB (K0H80_14550), proB (K0H80_15460).
- L-Glutamyl 5-phosphate => L-Glutamate 5-semialdehyde. L-Glutamate 5-semialdehyde + Orthophosphate + NADP+ <=> L-Glutamyl 5-phosphate + NADPH + H+ (R03313, EC 1.2.1.41). Catalysed by glutamate-5-semialdehyde dehydrogenase: K0H80_14545, K0H80_15465.

Name of this pathway: Carbapenem biosynthesis - Shewanella aegiceratis
KEGG pathway saeg00332
Class: Metabolism > Biosynthesis of other secondary metabolites
